Organism: Prosthecochloris aestuarii DSM 271. Proteins placed by automatic annotation (unreviewed entries).

Sub-pathway: 1,4-dihydroxy-2-naphthoate from chorismate
Step 1 of 7: isochorismate synthase (EC 5.4.4.2). Genes: menF (Paes_1877, B4S4J3)
  chorismate = isochorismate [RHEA:18985]
Step 3 of 7: 2-succinyl-6-hydroxy-2,4-cyclohexadiene-1-carboxylate synthase (EC 4.2.99.20). Genes: menH (Paes_1879, B4S4J5)
  5-enolpyruvoyl-6-hydroxy-2-succinyl-cyclohex-3-ene-1-carboxylate = (1R,6R)-6-hydroxy-2-succinyl-cyclohexa-2,4-diene-1-carboxylate + pyruvate [RHEA:25597]
Step 4 of 7: o-succinylbenzoate synthase (EC 4.2.1.113). Genes: menC (Paes_1881, B4S4J7)
  (1R,6R)-6-hydroxy-2-succinyl-cyclohexa-2,4-diene-1-carboxylate = 2-succinylbenzoate + H2O [RHEA:10196]
Step 6 of 7: 1,4-dihydroxy-2-naphthoyl-CoA synthase (EC 4.1.3.36). Genes: menB (Paes_1880, B4S4J6)
  2-succinylbenzoyl-CoA + H(+) = 1,4-dihydroxy-2-naphthoyl-CoA + H2O [RHEA:26562]

Pathway: 1,4-dihydroxy-2-naphthoate biosynthesis (quinol/quinone metabolism) in Prosthecochloris aestuarii DSM 271.
